1755241.3 (emmamglass/ProbioticsAndWomensHealth): Peptidoglycan biosynthesis
Organism: Anaerococcus nagyae
8 reactions and 9 genes.
The model file names no subsystems; reactions are grouped by the subsystem or pathway that their identifiers have in BiGG, VMH, KEGG or MetaCyc, so a group may be only a fragment of its pathway.
The model names genes by KEGG entries, such as dsf:UWK_01734. These are probably homologs, not this organism's own genes.

1. Udp-N-Acetylmuramoyl-L-Alanyl-D-Glutamyl-L-Lysine:Alanyl-D-Alanine Ligase (Adp-Forming), EC 6.3.2.10
   UDP-N-acetylmuramoyl-L-alanyl-D-glutamyl-L-lysine + ATP + Ala-Ala <-> UDP-N-acetylmuramoyl-L-alanyl-D-glutamyl-L-lysyl-D-alanyl-D-alanine + ADP + Phosphate + H+  (cytosol)
   Genes: dsf:UWK_01734 or slac:SKTS_14590 or apr:Apre_0436 or halk:CUU95_12670

2. Undecaprenyl-diphosphate phosphohydrolase, EC 3.6.1.27
   Bactoprenyl diphosphate + H2O -> Phosphate + 2 H+ + Undecaprenylphosphate  (cytosol)
   Genes: lte:JMUB4039_2310 or apr:Apre_0234

3. Udpmurac(Oyl-L-Ala-D-Gamma-Glu-L-Lys-D-Ala-D-Ala):Undecaprenyl-Phosphate Phospho-N-Acetylmuramoyl-Pentapeptide-Transferase, EC 2.7.8.13
   Undecaprenylphosphate + UDPMurAc(oyl-L-Ala-D-gamma-Glu-L-Lys-D-Ala-D-Ala) <-> UMP + MurAc(oyl-L-Ala-D-gamma-Glu-L-Lys-D-Ala-D-Ala)-diphospho- undecaprenol  (cytosol)
   Genes: apr:Apre_1205

4. Udp-N-Acetylmuramoyl-L-Alanyl-Gamma-D-Glutamyl-Meso-2,6-Diaminopimeloyl-D-Alanyl-D-Alanine:Undecaprenyl-Phosphate Phospho-N-Acetylmuramoyl-Pentapeptide-Transferase, EC 2.7.8.13
   UDP-N-acetylmuramoyl-L-alanyl-D-glutamyl-6-carboxy-L-lysyl-D-alanyl- D-alanine + Undecaprenylphosphate <-> UMP + Undecaprenyl-diphospho-N-acetylmuramoyl-L-alanyl-D-glutamyl-meso-2-6-diaminopimeloyl-D-alanyl-D-alanine  (cytosol)
   Genes: apr:Apre_1205

5. Udp-N-Acetyl-D-Glucosamine:Undecaprenyl-Diphospho-N-Acetylmuramoyl-L-Alanyl-Gamma-D-Glutamyl-Meso-2,6-Diaminopimeloyl-D-Alanyl-D-Alanine 4-Beta-N-Acetylglucosaminlytransferase, EC 2.4.1.227
   Undecaprenyl-diphospho-N-acetylmuramoyl-L-alanyl-D-glutamyl-meso-2-6-diaminopimeloyl-D-alanyl-D-alanine + UDP-N-acetylglucosamine <-> Undecaprenyl-diphospho-N-acetylmuramoyl--N-acetylglucosamine-L-ala-D-glu-meso-2-6-diaminopimeloyl-D-ala-D-ala + UDP  (cytosol)
   Genes: apr:Apre_1203 or lxy:O159_16300

6. Udp-N-Acetyl-D-Glucosamine:N-Acetyl-Alpha-D-Muramyl(Oyl-L-Ala-Gamma-D-Glu-L-Lys-D-Ala-D-Ala)-Diphosphoundecaprenol 4-Beta-N-Acetylglucosaminlytransferase, EC 2.4.1.227
   MurAc(oyl-L-Ala-D-gamma-Glu-L-Lys-D-Ala-D-Ala)-diphospho- undecaprenol + UDP-N-acetylglucosamine <-> Undecaprenyl-diphospho-N-acetylmuramoyl-(N-acetylglucosamine)-L-alanyl-gamma-D-glutamyl-L-lysyl-D-alanyl-D-alanine + UDP  (cytosol)
   Genes: apr:Apre_1203 or lxy:O159_16300

7. UDP-N-acetylmuramoyl-L-alanyl-D-glutamate:L-lysine ligase, EC 6.3.2.7
   ATP + L-Lysine + UDP-N-acetylmuramoyl-L-alanyl-D-glutamate -> UDP-N-acetylmuramoyl-L-alanyl-gamma-D-glutamyl-L-lysine + ADP + Phosphate + H+  (cytosol)

8. UDP-N-acetylmuramoyl-L-alanyl-D-glutamyl-L-lysine:alanyl-D-alanine, EC 6.3.2.10
   UDP-N-acetylmuramoyl-L-alanyl-gamma-D-glutamyl-L-lysine + ATP + Ala-Ala -> UDPMurAc(oyl-L-Ala-D-gamma-Glu-L-Lys-D-Ala-D-Ala) + ADP + Phosphate + H+  (cytosol)

Genes: apr:Apre_1203, lxy:O159_16300, apr:Apre_1205, dsf:UWK_01734, slac:SKTS_14590, apr:Apre_0436, halk:CUU95_12670, lte:JMUB4039_2310, apr:Apre_0234